Protein sumoylation in Polytolypa hystricis UAMH7299

Class: Protein modification. Proteins placed by automatic annotation (unreviewed entries).

Other members. Genes: AJ80_06439 (A0A2B7XWM8), AJ80_04967 (A0A2B7XZ63), AJ80_05981 (A0A2B7Y048)
